LPS core biosynthesis in Pseudomonas paraeruginosa

Class: Bacterial outer membrane biogenesis. Proteins placed by automatic annotation (unreviewed entries).

Member: D-glycero-beta-D-manno-heptose-7-phosphate kinase (EC 2.7.1.167); D-glycero-beta-D-manno-heptose 1-phosphate adenylyltransferase (EC 2.7.7.70). Genes: hldE (CSB93_0555, A0A2R3IXL5)
  D-glycero-beta-D-manno-heptose 7-phosphate + ATP = D-glycero-beta-D-manno-heptose 1,7-bisphosphate + ADP + H(+) [RHEA:27473]
  D-glycero-beta-D-manno-heptose 1-phosphate + ATP + H(+) = ADP-D-glycero-beta-D-manno-heptose + diphosphate [RHEA:27465]
Member: lipid IVA 3-deoxy-D-manno-octulosonic acid transferase (EC 2.4.99.12). Genes: CSB93_0547 (A0A2R3IR77)
  lipid IVA (E. coli) + CMP-3-deoxy-beta-D-manno-octulosonate = alpha-Kdo-(2->6)-lipid IVA (E. coli) + CMP + H(+) [RHEA:28066]
Other members. Genes: rfaP (CSB93_0568, A0A2R3J3I2)
